Pentose and glucuronate interconversions in unclassified Parabacteroides (metagenomic species pangenome msp_0316)
Subsystem of Gut microbiome atlas model msp_0316, a genome-scale metabolic model of unclassified Parabacteroides (metagenomic species pangenome msp_0316). It holds 17 reactions.
The model file names no subsystems; reactions are grouped by the subsystem or pathway that their identifiers have in BiGG, VMH, KEGG or MetaCyc, so a group may be only a fragment of its pathway.

reaction | equation | compartment | EC | gene rule | PMID
rxn00196: 2,5-dioxopentanoate:NADP+ 5-oxidoreductase | H2O + NADP + 2,5-Dioxopentanoate → NADPH + 2-Oxoglutarate + 2 H+ | cytosol | 1.2.1.26 | - | -
rxn00211: UDPglucose:NAD+ oxidoreductase | H2O + 2 NAD + UDP-glucose → 2 NADH + 3 H+ + UDPglucuronate | cytosol | 1.1.1.22 | - | -
rxn01042: D-xylose:NADP+ 1-oxidoreductase | NADP + Xylose ⇌ NADPH + H+ + D-Xylonolactone | cytosol | 1.1.1.179 | - | -
rxn01114: ATP:D-ribulose 5-phosphotransferase | ATP + D-Ribulose → ADP + D-Ribulose5-phosphate | cytosol | 2.7.1.16, 2.7.1.47 | - | -
rxn01122: D-Altronate hydro-lyase | D-Altronate → H2O + 2-keto-3-deoxygluconate | cytosol | 4.2.1.7 | - | -
rxn01199: ATP:D-xylulose 5-phosphotransferase | ATP + D-Lyxulose → ADP + D-Xylulose5-phosphate | cytosol | 2.7.1.17 | - | -
rxn04082: L-ribulose-5-phosphate 4-epimerase | L-ribulose-5-phosphate ⇌ D-Xylulose5-phosphate | cytosol | 5.1.3.4 | - | -
rxn01292: L-Arabinose ketol-isomerase | L-Arabinose ⇌ L-Ribulose | cytosol | 5.3.1.4 | - | -
rxn01763: ATP:L-ribulose 5-phosphotransferase | ATP + L-Ribulose → ADP + L-ribulose-5-phosphate | cytosol | 2.7.1.16 | - | -
rxn01857: D-Altronate:NAD+ 3-oxidoreductase | NAD + D-Altronate ⇌ NADH + H+ + D-Tagaturonate | cytosol | 1.1.1.58 | - | -
rxn01457: D-Galacturonate ketol-isomerase | D-Galacturonate ⇌ D-Tagaturonate | cytosol | 5.3.1.12 | - | -
rxn03043: 5-Dehydro-4-deoxy-D-glucuronate ketol-isomerase | 5-Dehydro-4-deoxy-D-glucuronate ⇌ 2,5-Diketo-3-deoxy-D-gluconate | cytosol | 5.3.1.17 | - | -
rxn01124: 2-Dehydro-3-deoxy-D-gluconate:NAD+ 5-oxidoreductase | NADH + H+ + 2,5-Diketo-3-deoxy-D-gluconate → NAD + 2-keto-3-deoxygluconate | cytosol | 1.1.1.125, 1.1.1.127 | - | -
rxn03885: D-mannonate hydro-lyase | D-Mannonate → H2O + 2-keto-3-deoxygluconate | cytosol | 4.2.1.8 | - | -
rxn05122 | H2O + Digalacturonate → 2 D-Galacturonate | cytosol | 3.2.1.67 | - | -
rxn06005: beta-D-Glucuronoside glucuronosohydrolase | H2O + Glucuronide → Alcohol + Glucuronate | cytosol | 3.2.1.31 | - | -
rxn01080: D-Glucuronate ketol-isomerase | Glucuronate ⇌ D-Fructuronate | cytosol | 5.3.1.12 | - | -